L-tryptophan biosynthesis in Sphaeroforma arctica JP610

Class: Amino-acid biosynthesis. Proteins placed by automatic annotation (unreviewed entries).

Sub-pathway: L-tryptophan from chorismate
Step 4 of 5: indole-3-glycerol-phosphate synthase (EC 4.1.1.48); phosphoribosylanthranilate isomerase (EC 5.3.1.24). Genes: SARC_01115 (A0A0L0GCW8)
  1-(2-carboxyphenylamino)-1-deoxy-D-ribulose 5-phosphate + H(+) = (1S,2R)-1-C-(indol-3-yl)glycerol 3-phosphate + CO2 + H2O [RHEA:23476]
  N-(5-phospho-beta-D-ribosyl)anthranilate = 1-(2-carboxyphenylamino)-1-deoxy-D-ribulose 5-phosphate [RHEA:21540]
Step 5 of 5: tryptophan synthase (EC 4.2.1.20). Genes: SARC_15350 (A0A0L0F6B6), SARC_07419 (A0A0L0FU68)
  (1S,2R)-1-C-(indol-3-yl)glycerol 3-phosphate + L-serine = D-glyceraldehyde 3-phosphate + L-tryptophan + H2O [RHEA:10532]

Not placed at a step:
Other members. Genes: SARC_01117 (A0A0L0GEQ2)
